AGORA2 Paeniclostridium sordellii SSCC32135: NAD metabolism
Organism: Paeniclostridium sordellii SSCC32135
9 reactions and 11 genes.
Reactions are grouped by the subsystem they have in other AGORA2 strains.

reaction | equation | compartment | EC | gene rule | PMID
NADK: NAD Kinase | ATP + Nicotinamide adenine dinucleotide -> ADP + proton + Nicotinamide adenine dinucleotide phosphate | cytoplasm | 2.7.1.23 | Paeniclostridium_sordellii_SSCC32135__.RAST.CDS.70 | -
NADK2: NAD kinase (dTTP) | dTTP + Nicotinamide adenine dinucleotide -> dTDP + proton + Nicotinamide adenine dinucleotide phosphate | cytoplasm | 2.7.1.23 | Paeniclostridium_sordellii_SSCC32135__.RAST.CDS.70 | -
PNP: Purine-Nucleoside Phosphorylase | hydrogenphosphate + N-Ribosylnicotinamide <-> proton + Nicotinamide + alpha-D-Ribose 1-phosphate | cytoplasm | 2.4.2.-, 2.4.2.1 | Paeniclostridium_sordellii_SSCC32135__.RAST.CDS.402 or Paeniclostridium_sordellii_SSCC32135__.RAST.CDS.1711 or Paeniclostridium_sordellii_SSCC32135__.RAST.CDS.2470 or Paeniclostridium_sordellii_SSCC32135__.RAST.CDS.2854 or Paeniclostridium_sordellii_SSCC32135__.RAST.CDS.1337 | -
NNAM: nicotinamidase | Water + Nicotinamide -> Nicotinate + Ammonium | cytoplasm | 3.5.1.19 | Paeniclostridium_sordellii_SSCC32135__.RAST.CDS.2042 | -
NAPRT: NAPRTase | proton + Nicotinate + 5-Phospho-alpha-D-ribose 1-diphosphate -> Nicotinate D-ribonucleotide + Diphosphate | cytoplasm | 2.4.2.11 | Paeniclostridium_sordellii_SSCC32135__.RAST.CDS.3247 | -
NNATr: Nicotinate-Nucleotide Adenylyltransferase | ATP + proton + Nicotinate D-ribonucleotide -> Deamino-NAD+ + Diphosphate | cytoplasm | 2.7.7.1, 2.7.7.18 | Paeniclostridium_sordellii_SSCC32135__.RAST.CDS.139 | -
NADS1: NAD synthase (nh3) | ATP + Deamino-NAD+ + Ammonium -> AMP + proton + Nicotinamide adenine dinucleotide + Diphosphate | cytoplasm | 6.3.1.5, 6.3.5.1 | Paeniclostridium_sordellii_SSCC32135__.RAST.CDS.2794 | -
NNDMBRT: Nicotinate-nucleotide dimethylbenzimidazole phosphoribosyltransferase | 5,6-Dimethylbenzimidazole + Nicotinate D-ribonucleotide -> N1-(5-Phospho-alpha-D-ribosyl)-5,6-dimethylbenzimidazole + proton + Nicotinate | cytoplasm | 2.4.2.21 | Paeniclostridium_sordellii_SSCC32135__.RAST.CDS.3369 | -
NP1_r: nucleotide phosphatase | proton + Nicotinate + alpha-D-Ribose 1-phosphate <-> Nicotinate D-ribonucleoside + hydrogenphosphate | cytoplasm | 2.4.2.1 | Paeniclostridium_sordellii_SSCC32135__.RAST.CDS.1337 or Paeniclostridium_sordellii_SSCC32135__.RAST.CDS.402 or Paeniclostridium_sordellii_SSCC32135__.RAST.CDS.1711 or Paeniclostridium_sordellii_SSCC32135__.RAST.CDS.2854 or Paeniclostridium_sordellii_SSCC32135__.RAST.CDS.2470 | -

Genes: Paeniclostridium_sordellii_SSCC32135__.RAST.CDS.70, Paeniclostridium_sordellii_SSCC32135__.RAST.CDS.2794, Paeniclostridium_sordellii_SSCC32135__.RAST.CDS.3247, Paeniclostridium_sordellii_SSCC32135__.RAST.CDS.2042, Paeniclostridium_sordellii_SSCC32135__.RAST.CDS.139, Paeniclostridium_sordellii_SSCC32135__.RAST.CDS.3369, Paeniclostridium_sordellii_SSCC32135__.RAST.CDS.1337, Paeniclostridium_sordellii_SSCC32135__.RAST.CDS.402, Paeniclostridium_sordellii_SSCC32135__.RAST.CDS.1711, Paeniclostridium_sordellii_SSCC32135__.RAST.CDS.2854, Paeniclostridium_sordellii_SSCC32135__.RAST.CDS.2470